Pathway: Quorum sensing - Metabacillus sediminis
KEGG pathway msee02024
Organism: Metabacillus sediminis (Prokaryotes > Bacteria > Bacilli > Metabacillus)
Genes are placed on KEGG's reference pathway by orthology. The organism may not use every step.
Only part of this genome's gene assignments is listed here.
Class: Cellular Processes > Cellular community - prokaryotes

## Genes
- trpE (WCV65_12160): anthranilate synthase component I [K01657; EC 4.1.3.27]
- WCV65_03525: AMP-binding protein [K01897; EC 6.2.1.3]
- WCV65_14815: AMP-binding protein [K01897; EC 6.2.1.3]
- WCV65_20345: ABC transporter ATP-binding protein [K01996]
- nikA (WCV65_15745): peptide/nickel transport system substrate-binding protein [K02035]
- comX (WCV65_17090): competence protein ComX [K02253]
- secA (WCV65_18545): preprotein translocase subunit SecA [K03070; EC 7.4.2.8]
- secA2 (WCV65_18915): preprotein translocase subunit SecA [K03070; EC 7.4.2.8]
- secE (WCV65_00680): preprotein translocase subunit SecE [K03073]
- secG (WCV65_18055): preprotein translocase subunit SecG [K03075]
- secY (WCV65_00855): preprotein translocase subunit SecY [K03076]
- ffh (WCV65_09765): signal recognition particle subunit SRP54 [K03106; EC 3.6.5.4]
- ftsY (WCV65_09755): fused signal recognition particle receptor [K03110]
- yajC (WCV65_14305): preprotein translocase subunit YajC [K03210]
- yidC (WCV65_18315): YidC/Oxa1 family membrane protein insertase [K03217]
- spoIIIJ (WCV65_21030): YidC/Oxa1 family membrane protein insertase [K03217]
- hfq (WCV65_10370): host factor-I protein [K03666]
- spo0A (WCV65_13075): two-component system, response regulator, stage 0 sporulation protein A [K07699]
- ribD (WCV65_12510): diaminohydroxyphosphoribosylaminopyrimidine deaminase / 5-amino-6-(5-phosphoribosylamino)uracil reductase [K11752; EC 3.5.4.26, 1.1.1.193]
- secDF (WCV65_14270): SecD/SecF fusion protein [K12257]
- opp3b (WCV65_06705): oligopeptide transport system permease protein [K15581]
- opp3C (WCV65_06710): oligopeptide transport system permease protein [K15582]
- WCV65_02470: amino acid permease [K20265]
